A6HU73
Organism: Rattus norvegicus (translated from human by orthology)
Identifier: A6HU73

Regulation collected from pathway and interaction resources:
- Binding partners, no direction known: Ccdc22 [HINT, IntAct; PMID 23563313, 26496610, 33961781, 35271311, 37172566, 38459129]; Ccdc93 [HINT, IntAct; PMID 25355947, 26496610, 33961781, 35271311, 37172566]; Commd9 [HINT, HuRI, IntAct; PMID 33961781, 35271311, 37172566, 38459129, 32296183]